Organism: Micromonospora lupini str. Lupac 08. Proteins placed by automatic annotation (unreviewed entries).

Member: purine-nucleoside phosphorylase (EC 2.4.2.1). Genes: MILUP08_41104 (I0KX94)
  a purine D-ribonucleoside + phosphate = a purine nucleobase + alpha-D-ribose 1-phosphate [RHEA:19805]

Pathway: purine nucleoside salvage (purine metabolism) in Micromonospora lupini str. Lupac 08.
